S-adenosylmethioninamine biosynthesis in Paenibacillus hemerocallicola

Class: Amine and polyamine biosynthesis. Proteins placed by automatic annotation (unreviewed entries).

Sub-pathway: S-adenosylmethioninamine from S-adenosyl-L-methionine
Step 1 of 1: adenosylmethionine decarboxylase (EC 4.1.1.50). Genes: speD (FE784_11120, A0A5C4TAX9), speH (FE784_09410, A0A5C4TBL9)
  S-adenosyl-L-methionine + H(+) = S-adenosyl 3-(methylsulfanyl)propylamine + CO2 [RHEA:15981]
